Organism: Vibrio hepatarius. Proteins placed by automatic annotation (unreviewed entries).

Sub-pathway: isocitrate from oxaloacetate
Step 1 of 2: citrate synthase (unknown stereospecificity) (EC 2.3.3.16); citrate (Si)-synthase (EC 2.3.3.1). Genes: gltA (AKJ31_13095, A0A0M0HYD9)
  oxaloacetate + acetyl-CoA + H2O = citrate + CoA + H(+) [RHEA:16845]
Step 1 of 2: citrate synthase (unknown stereospecificity) (EC 2.3.3.16); citrate (Si)-synthase (EC 2.3.3.1); 2-methylcitrate synthase (EC 2.3.3.5). Genes: AKJ31_18255 (A0A0M0HX40)
  oxaloacetate + acetyl-CoA + H2O = citrate + CoA + H(+) [RHEA:16845]
  propanoyl-CoA + oxaloacetate + H2O = (2S,3S)-2-methylcitrate + CoA + H(+) [RHEA:23780]
Step 2 of 2: aconitate hydratase (EC 4.2.1.3); 2-methylisocitrate dehydratase (EC 4.2.1.99). Genes: AKJ31_08575 (A0A0M0I1L6)
  citrate = D-threo-isocitrate [RHEA:10336]
  (2S,3R)-3-hydroxybutane-1,2,3-tricarboxylate = 2-methyl-cis-aconitate + H2O [RHEA:17941]

Sub-pathway: succinate from succinyl-CoA (ligase route)
Step 1 of 1: succinate--CoA ligase (ADP-forming) (EC 6.2.1.5); succinate--CoA ligase (GDP-forming) (EC 6.2.1.4). Genes: sucD (AKJ31_13055, A0A0M0HYC8), sucC (AKJ31_13060, A0A0M0HZ27)
  succinate + ATP + CoA = succinyl-CoA + ADP + phosphate [RHEA:17661]
  GTP + succinate + CoA = succinyl-CoA + GDP + phosphate [RHEA:22120]

Sub-pathway: fumarate from succinate (eukaryal route)
Step 1 of 1: succinate dehydrogenase (EC 1.3.5.1). Genes: sdhA (AKJ31_13080, A0A0M0HYD3)
  a quinone + succinate = fumarate + a quinol [RHEA:40523]

Sub-pathway: (S)-malate from fumarate
Step 1 of 1: fumarate hydratase (EC 4.2.1.2). Genes: aspA (AKJ31_01260, A0A0M0I3Y4)
  (S)-malate = fumarate + H2O [RHEA:12460]

Not placed at a step:
Other members. Genes: sdhD (AKJ31_13085, A0A0M0HZ31)

Pathway: tricarboxylic acid cycle (carbohydrate metabolism) in Vibrio hepatarius.
